L-tryptophan degradation via kynurenine pathway in Bacillus timonensis

Class: Amino-acid degradation. Proteins placed by automatic annotation (unreviewed entries).

Sub-pathway: L-kynurenine from L-tryptophan
Step 1 of 2: tryptophan 2,3-dioxygenase (EC 1.13.11.11). Genes: kynA (E1I69_06330, A0A4S3PVG9)
  L-tryptophan + O2 = N-formyl-L-kynurenine [RHEA:24536]
Step 2 of 2: arylformamidase (EC 3.5.1.9). Genes: kynB (E1I69_19630, A0A4V3V770)
  N-formyl-L-kynurenine + H2O = L-kynurenine + formate + H(+) [RHEA:13009]
